N-glycan degradation in Dichomitus squalens

Class: Glycan metabolism. Proteins placed by automatic annotation (unreviewed entries).

Other members. Genes: BD310DRAFT_981883 (A0A4Q9PGG3), BD310DRAFT_918405 (A0A4V2K944)
